Organism: Rattus norvegicus (translated from human by orthology)
Evidence: text mining, prediction, high-throughput screens or automatic expansion of pathway diagrams; not curated as such by hand

Text-mined or predicted regulation:
A6JNM5 induces transcription of [this gene product] [ExTRI; PMID 16491955]
Epas1 induces transcription of [this gene product] [GEREDB; PMID 16778202]
Myc (Myc proto-oncogene protein) induces transcription of [this gene product] [GEREDB; PMID 20123981]
Tfap2c regulates transcription of [this gene product] [PAZAR, DoRothEA confidence D; PMID 9988707]
Tp53 (Cellular tumor antigen p53) represses transcription of [this gene product] [ExTRI, GEREDB; PMID 17548471]
Transcription factors without a cited paper, each regulates transcription of [this gene product]: A0A8I5ZMQ8, Gata2, Gata3, Hnf4a, Prdm14 [PAZAR, DoRothEA confidence D]; E2f2, E2f3 [RegNetwork, TRED, DoRothEA confidence D]; Ets1, Spi1 [ARACNe-GTEx, PAZAR, DoRothEA confidence D]; Sox9 [ReMap, DoRothEA confidence D]; Zfp263 [ENCODE-proximal, PAZAR, DoRothEA confidence D]

Target: Plaur
Identifier: A0A8I6G5B8